A KEGG organism pathway
Organism: Methylomonas stagni (Prokaryotes > Bacteria > other Gammaproteobacteria > Methylomonas)
Projected from a reference pathway through KEGG orthologs, so not all of it need apply to this organism.
Only part of this genome's gene assignments is listed here.

Reactions
- L-Methionine => S-Adenosyl-L-methionine. Orthophosphate + Diphosphate + S-Adenosyl-L-methionine <=> ATP + L-Methionine + H2O (R00177, EC 2.5.1.6). Catalysed by S-adenosylmethionine synthetase: metK (ACP4CD_20165).
- Tetrahydrofolate <=> 5,10-Methylenetetrahydrofolate. [Protein]-S8-aminomethyldihydrolipoyllysine + Tetrahydrofolate <=> Dihydrolipoylprotein + 5,10-Methylenetetrahydrofolate + Ammonia (R04125, EC 2.1.2.10). Catalysed by glycine cleavage system T protein (aminomethyltransferase): gcvT (ACP4CD_04270).
- 5,10-Methenyltetrahydrofolate => Folinic acid. Folinic acid <=> 5,10-Methenyltetrahydrofolate + H2O (R02300, EC 2.1.2.10). Catalysed by glycine cleavage system T protein (aminomethyltransferase): gcvT.

Other genes on the map
- lpdA (ACP4CD_16485): dihydrolipoyl dehydrogenase [K00382; EC 1.8.1.4]

The pathway described above: One carbon pool by folate - Methylomonas stagni
KEGG pathway msta00670
Class: Metabolism > Metabolism of cofactors and vitamins
